One subsystem of EMBL GEMs Nocardiopsis ganjiahuensis DSM 45031, a genome-scale metabolic model of Nocardiopsis ganjiahuensis DSM 45031: 13 reactions and 2 genes.
The model file names no subsystems; reactions are grouped by the subsystem or pathway that their identifiers have in BiGG, VMH, KEGG or MetaCyc, so a group may be only a fragment of its pathway.

reaction | equation | compartment | EC | gene rule | PMID
Ketogluconate transport via diffusion  extracellular to periplasm | 2-Dehydro-D-gluconate [extracellular space] <-> 2-Dehydro-D-gluconate [periplasm] | several | - | - | -
3,4DHBZt2 | 3,4-Dihydroxybenzoate [extracellular space] <-> 3,4-Dihydroxybenzoate [periplasm] | several | - | - | -
3-methylbutanoic acid transport via diffusion (extracellular to periplasm) | 3-Methylbutanoic acid [extracellular space] <-> 3-Methylbutanoic acid [periplasm] | several | - | WP_083936409.1 | -
4-hydroxybenzaldehyde transport via diffusion (extracellular to periplasm) | 4-Hydroxybenzaldehyde [extracellular space] <-> 4-Hydroxybenzaldehyde [periplasm] | several | - | WP_083936409.1 | -
Arsenate transporter (extracellular to periplasm) | Arsenate [extracellular space] <-> Arsenate [periplasm] | several | - | WP_083936409.1 | -
Benzaldehyde transport via diffusion (Extra-organism to periplasm) | Benzaldehyde [periplasm] <-> Benzaldehyde [extracellular space] | several | - | WP_083936409.1 | -
Benzoate transport via diffusion (extracellular to periplasm) | Benzoate [extracellular space] <-> Benzoate [periplasm] | several | - | WP_083936409.1 | -
Guanine transport via diffusion (extracellular to periplasm) | Guanine [extracellular space] <-> Guanine [periplasm] | several | - | WP_083936409.1 | -
4-hydroxyphenylacetate transport via diffusion (extracellular to periplasm) | 4-Hydroxyphenylacetate [extracellular space] <-> 4-Hydroxyphenylacetate [periplasm] | several | - | WP_026119626.1 | -
L-cysteate transport via ABC system  (extracellular to periplasm) | L-Cysteate [extracellular space] <-> L-Cysteate [periplasm] | several | - | WP_083936409.1 | -
Oxalate:Formate antiporter (extracellular to periplasm) | Oxalate [extracellular space] <-> Oxalate [periplasm] | several | - | WP_083936409.1 | -
Protoheme transport irreversible out via diffusion (periplasm to extracellular) | Protoheme [periplasm] -> Protoheme [extracellular space] | several | - | - | -
Toluene  outer membrane porin transport | Toluene [extracellular space] <-> Toluene [periplasm] | several | - | WP_083936409.1 | -

Genes: WP_083936409.1, WP_026119626.1

Subsystem: Transport, Outer Membrane